Pathway: Amino sugar and nucleotide sugar metabolism - Telluria mixta
KEGG pathway tmj00520
Organism: Telluria mixta (Prokaryotes > Bacteria > Betaproteobacteria > Telluria)
Projected from a reference pathway through KEGG orthologs, so not all of it need apply to this organism.
Class: Metabolism > Carbohydrate metabolism

UDP-MurNAc biosynthesis, Fru-6P => UDP-MurNAc (module M00995, complete in this genome):
(1) D-Fructose 6-phosphate => D-Glucosamine 6-phosphate. L-Glutamine + D-Fructose 6-phosphate <=> L-Glutamate + D-Glucosamine 6-phosphate (R00768, EC 2.6.1.16). Catalysed by glutamine---fructose-6-phosphate transaminase (isomerizing): P0M04_01015, glmS (P0M04_09020).
(2) D-Glucosamine 6-phosphate <=> alpha-D-Glucosamine 1-phosphate. alpha-D-Glucosamine 1-phosphate <=> D-Glucosamine 6-phosphate (R02060, EC 5.4.2.10). Catalysed by phosphoglucosamine mutase: glmM (P0M04_31150).
(3) alpha-D-Glucosamine 1-phosphate => N-Acetyl-alpha-D-glucosamine 1-phosphate. Acetyl-CoA + alpha-D-Glucosamine 1-phosphate <=> CoA + N-Acetyl-alpha-D-glucosamine 1-phosphate (R05332, EC 2.3.1.157). Catalysed by bifunctional UDP-N-acetylglucosamine pyrophosphorylase / glucosamine-1-phosphate N-acetyltransferase: glmU (P0M04_09010).
(4) N-Acetyl-alpha-D-glucosamine 1-phosphate => UDP-N-acetyl-alpha-D-glucosamine. UTP + N-Acetyl-alpha-D-glucosamine 1-phosphate <=> Diphosphate + UDP-N-acetyl-alpha-D-glucosamine (R00416, EC 2.7.7.23). Catalysed by bifunctional UDP-N-acetylglucosamine pyrophosphorylase / glucosamine-1-phosphate N-acetyltransferase: glmU.
(5) UDP-N-acetyl-alpha-D-glucosamine => UDP-N-acetyl-3-(1-carboxyvinyl)-D-glucosamine. Phosphoenolpyruvate + UDP-N-acetyl-alpha-D-glucosamine <=> UDP-N-acetyl-3-(1-carboxyvinyl)-D-glucosamine + Orthophosphate (R00660, EC 2.5.1.7). Catalysed by UDP-N-acetylglucosamine 1-carboxyvinyltransferase: murA (P0M04_09855).
(6) UDP-N-acetyl-3-(1-carboxyvinyl)-D-glucosamine => UDP-N-acetylmuramate. UDP-N-acetylmuramate + NAD+ <=> UDP-N-acetyl-3-(1-carboxyvinyl)-D-glucosamine + NADH + H+ (R03191, EC 1.3.1.98). Catalysed by UDP-N-acetylmuramate dehydrogenase: murB (P0M04_32760). Alternatively: UDP-N-acetylmuramate + NADP+ <=> UDP-N-acetyl-3-(1-carboxyvinyl)-D-glucosamine + NADPH + H+ (R03192, EC 1.3.1.98). Catalysed by UDP-N-acetylmuramate dehydrogenase: murB.

UDP-MurNAc biosynthesis, anhMurNAc => UDP-MurNAc (module M00996, complete in this genome):
(1) 1,6-Anhydro-N-acetyl-beta-muramate => N-Acetylmuramic acid 6-phosphate. ATP + 1,6-Anhydro-N-acetyl-beta-muramate + H2O <=> ADP + N-Acetylmuramic acid 6-phosphate (R12755, EC 2.7.1.170). Catalysed by anhydro-N-acetylmuramic acid kinase: P0M04_04330.
(2) N-Acetylmuramic acid 6-phosphate => N-Acetylmuramate. N-Acetylmuramic acid 6-phosphate + H2O <=> N-Acetylmuramate + Orthophosphate (R11785, EC 3.1.3.105). Catalysed by N-acetyl-D-muramate 6-phosphate phosphatase: P0M04_00800.
(3) N-Acetylmuramate => N-Acetylmuramic acid alpha-1-phosphate. N-Acetylmuramate + ATP <=> N-Acetylmuramic acid alpha-1-phosphate + ADP (R11024, EC 2.7.1.221). Catalysed by N-acetylmuramate 1-kinase: P0M04_11215.
(4) N-Acetylmuramic acid alpha-1-phosphate => UDP-N-acetylmuramate. N-Acetylmuramic acid alpha-1-phosphate + UTP <=> UDP-N-acetylmuramate + Diphosphate (R11025, EC 2.7.7.99). Catalysed by N-acetyl-alpha-D-muramate 1-phosphate uridylyltransferase: P0M04_11210.

UDP-Glc biosynthesis, Glc => UDP-Glc (module M00549, complete in this genome):
(1) alpha-D-Glucose => alpha-D-Glucose 6-phosphate. ATP + alpha-D-Glucose <=> ADP + alpha-D-Glucose 6-phosphate (R01786, EC 2.7.1.2). Catalysed by glucokinase: P0M04_02400, P0M04_14080, glk (P0M04_14140), P0M04_14510, glk (P0M04_21030), P0M04_25535, P0M04_29145, glk (P0M04_30175).
(2) alpha-D-Glucose 6-phosphate <=> D-Glucose 1-phosphate. D-Glucose 1-phosphate <=> alpha-D-Glucose 6-phosphate (R00959, EC 5.4.2.2). Catalysed by phosphoglucomutase: P0M04_14050; phosphomannomutase / phosphoglucomutase: P0M04_12990.
(3) D-Glucose 1-phosphate <=> UDP-glucose. UTP + D-Glucose 1-phosphate <=> Diphosphate + UDP-glucose (R00289, EC 2.7.7.9). Catalysed by UTP--glucose-1-phosphate uridylyltransferase: galU (P0M04_21660); UTP---glucose-1-phosphate uridylyltransferase: P0M04_00340.

GDP-Man biosynthesis, Fru-6P => GDP-Man (module M01000, complete in this genome):
(1) D-Fructose 6-phosphate <=> D-Mannose 6-phosphate. D-Mannose 6-phosphate <=> D-Fructose 6-phosphate (R00772, EC 5.3.1.8). Catalysed by mannose-1-phosphate guanylyltransferase / mannose-6-phosphate isomerase: P0M04_00335, P0M04_21990.
(2) D-Mannose 6-phosphate <=> D-Mannose 1-phosphate (R01818, EC 5.4.2.8). Catalysed by phosphomannomutase / phosphoglucomutase: P0M04_12990.
(3) D-Mannose 1-phosphate <=> GDP-mannose. GTP + D-Mannose 1-phosphate <=> Diphosphate + GDP-mannose (R00885, EC 2.7.7.13). Catalysed by mannose-1-phosphate guanylyltransferase: P0M04_00340; mannose-1-phosphate guanylyltransferase / mannose-6-phosphate isomerase: P0M04_00335, P0M04_21990.

UDP-Gal biosynthesis, Gal => UDP-Gal (module M00554, complete in this genome):
(1) alpha-D-Galactose => alpha-D-Galactose 1-phosphate. ATP + alpha-D-Galactose <=> ADP + alpha-D-Galactose 1-phosphate (R01092, EC 2.7.1.6). Catalysed by galactokinase: galK (P0M04_01365), galK (P0M04_23300).
(2) alpha-D-Galactose 1-phosphate <=> UDP-alpha-D-galactose. UDP-glucose + alpha-D-Galactose 1-phosphate <=> D-Glucose 1-phosphate + UDP-alpha-D-galactose (R00955, EC 2.7.7.12). Catalysed by UDPglucose--hexose-1-phosphate uridylyltransferase: galT (P0M04_01375), P0M04_23305.

UDP-GlcA/GalA biosynthesis, UDP-Glc => UDP-GlcA => UDP-GalA (module M00999, complete in this genome):
(1) UDP-glucose => UDP-glucuronate. UDP-glucose + H2O + 2 NAD+ <=> UDP-glucuronate + 2 NADH + 2 H+ (R00286, EC 1.1.1.22). Catalysed by UDPglucose 6-dehydrogenase: P0M04_00720, P0M04_08455.
(2) UDP-glucuronate <=> UDP-D-galacturonate (R01385, EC 5.1.3.6). Catalysed by UDP-glucuronate 4-epimerase: P0M04_08450.

UDP-Galf biosynthesis, UDP-Glc => UDP-Galf (module M01004, complete in this genome):
(1) UDP-glucose <=> UDP-alpha-D-galactose (R00291, EC 5.1.3.2). Catalysed by UDP-glucose 4-epimerase: galE (P0M04_00345).
(2) UDP-alpha-D-galactose <=> UDP-alpha-D-galactofuranose (R00505, EC 5.4.99.9). Catalysed by UDP-galactopyranose mutase: glf (P0M04_26150).

Further reactions:
N-Acetyl-D-glucosamine => N-Acetyl-D-glucosamine 6-phosphate. ATP + N-Acetyl-D-glucosamine <=> ADP + N-Acetyl-D-glucosamine 6-phosphate (R01201, EC 2.7.1.59). Catalysed by N-acetylglucosamine kinase: P0M04_25075.
UDP-N-acetyl-alpha-D-glucosamine <=> UDP-N-acetyl-D-mannosamine (R00420, EC 5.1.3.14). Catalysed by UDP-N-acetylglucosamine 2-epimerase (non-hydrolysing): wecB (P0M04_15050).
N-Acetyl-D-glucosamine 6-phosphate => D-Glucosamine 6-phosphate. N-Acetyl-D-glucosamine 6-phosphate + H2O <=> D-Glucosamine 6-phosphate + Acetate (R02059, EC 3.5.1.25). Catalysed by N-acetylglucosamine-6-phosphate deacetylase: nagA (P0M04_01010), P0M04_25060.
N-Acetyl-D-glucosamine => N-Acetyl-alpha-D-glucosamine 1-phosphate. N-Acetyl-D-glucosamine + ATP <=> N-Acetyl-alpha-D-glucosamine 1-phosphate + ADP (R08968, EC 2.7.1.162, 2.7.1.-). Catalysed by N-acetylmuramate 1-kinase: P0M04_11215.
D-Glucosamine => D-Glucosamine 6-phosphate. ATP + D-Glucosamine <=> ADP + D-Glucosamine 6-phosphate (R01961, EC 2.7.1.8). Catalysed by glucosamine kinase: P0M04_01005.
Chitobiose => N-Acetyl-D-glucosamine. Chitobiose + H2O <=> 2 N-Acetyl-D-glucosamine (R00022, EC 3.2.1.52). Catalysed by beta-N-acetylhexosaminidase: P0M04_01020; hexosaminidase: P0M04_05580, P0M04_19935.
N-Acetylmuramic acid 6-phosphate <=> N-Acetyl-D-glucosamine 6-phosphate. (R)-Lactate + N-Acetyl-D-glucosamine 6-phosphate <=> N-Acetylmuramic acid 6-phosphate + H2O (R08555, EC 4.2.1.126). Catalysed by N-acetylmuramic acid 6-phosphate etherase: murQ (P0M04_09545).
alpha-D-Glucose 6-phosphate <=> beta-D-Fructose 6-phosphate (R02740, EC 5.3.1.9). Catalysed by glucose-6-phosphate isomerase: pgi (P0M04_15645).
alpha-D-Glucose 6-phosphate <=> D-Fructose 6-phosphate (R13199, EC 5.3.1.9). Catalysed by glucose-6-phosphate isomerase: pgi.
D-Glucose 1-phosphate <=> CDP-glucose. CTP + D-Glucose 1-phosphate <=> Diphosphate + CDP-glucose (R00956, EC 2.7.7.33). Catalysed by glucose-1-phosphate cytidylyltransferase: rfbF (P0M04_05480).
D-Glucose 1-phosphate => dTDP-glucose. dTTP + D-Glucose 1-phosphate <=> Diphosphate + dTDP-glucose (R02328, EC 2.7.7.24). Catalysed by glucose-1-phosphate thymidylyltransferase: rfbA (P0M04_15020).
1,4-beta-D-Xylan => D-Xylose. D-Xylose + 1,4-beta-D-Xylan <=> 1,4-beta-D-Xylan + H2O (R01433, EC 3.2.1.37). Catalysed by xylan 1,4-beta-xylosidase: P0M04_05395, P0M04_10125, P0M04_23525, P0M04_29975, P0M04_29980, P0M04_30000.
UDP-L-arabinose <=> UDP-L-arabinofuranose (R09009, EC 5.4.99.9). Catalysed by UDP-galactopyranose mutase: glf.
Arabinan => L-Arabinose. Arabinan + H2O <=> Arabinan + L-Arabinose (R01762, EC 3.2.1.55). Catalysed by alpha-L-arabinofuranosidase: P0M04_01475, P0M04_31330.
D-Mannose => D-Mannose 6-phosphate. Protein N(pi)-phospho-L-histidine + D-Mannose <=> Protein histidine + D-Mannose 6-phosphate (R02630, EC 2.7.1.191). Catalysed by mannose PTS system EIIA component: P0M04_04745.
D-Fructose => D-Fructose 6-phosphate. ATP + D-Fructose <=> ADP + D-Fructose 6-phosphate (R00760, EC 2.7.1.4). Catalysed by fructokinase: P0M04_07705, P0M04_07715, P0M04_11080, P0M04_11090, P0M04_20105, P0M04_27370.

Compounds on the reference map, across all species:
UDP-glucose; D-Glucose; UDP-N-acetyl-alpha-D-glucosamine; UDP-alpha-D-galactose; D-Fructose 6-phosphate; D-Fructose; GDP-mannose; D-Glucose 1-phosphate; CMP-N-acetylneuraminate; N-Acetyl-D-glucosamine; D-Mannose; UDP-glucuronate; D-Xylose; UDP-D-xylose; D-Glucuronate; UDP-N-acetyl-D-galactosamine; D-Arabinose; L-Arabinose; alpha-D-Glucose; N-Acetylneuraminate; D-Mannose 6-phosphate; GDP-L-fucose; D-Glucosamine; D-Galacturonate; D-Glucosamine 6-phosphate; N-Acetyl-D-glucosamine 6-phosphate; GDP-glucose; alpha-D-Galactose 1-phosphate; Chitin; ADP-glucose; CDP-glucose; UDP-D-galacturonate; D-Mannose 1-phosphate; N-Acetyl-D-mannosamine; alpha-D-Glucose 6-phosphate; Pectin; Chitosan; UDP-L-arabinose; GDP-D-mannuronate; alpha-D-Galactose; Ferricytochrome b5; Ferrocytochrome b5; L-Fucose; UDP-N-acetylmuramate; N-Acetyl-D-galactosamine; UDP-N-acetyl-D-mannosamine; CDP-4-dehydro-6-deoxy-D-glucose; GDP-4-dehydro-6-deoxy-D-mannose; UDP-apiose; Chitobiose; CDP-abequose; UDP-L-rhamnose; GDP-L-galactose; 1,4-beta-D-Xylan; Arabinan; N-Acetylmuramate; GDP-6-deoxy-D-talose; L-Fucose 1-phosphate; GDP-6-deoxy-D-mannose; N-Glycoloyl-neuraminate; CDP-3,6-dideoxy-D-glucose; CDP-3,6-dideoxy-D-mannose; CMP-N-glycoloylneuraminate; UDP-alpha-D-galactofuranose; beta-L-Arabinose 1-phosphate; 1-Phospho-alpha-D-galacturonate; UDP-4-dehydro-6-deoxy-D-glucose; N-Acetyl-D-mannosamine 6-phosphate; CDP-4-dehydro-3,6-dideoxy-D-glucose; N-Acetyl-alpha-D-glucosamine 1-phosphate; UDP-N-acetyl-2-amino-2-deoxy-D-glucuronate; UDP-2-acetamido-4-dehydro-2,6-dideoxyglucose; UDP-2-acetamido-4-amino-2,4,6-trideoxy-alpha-D-glucose; UDP-N-acetyl-3-(1-carboxyvinyl)-D-glucosamine; D-Glucuronate 1-phosphate; D-Glucosaminide; alpha-D-Glucosamine 1-phosphate; UDP-N-acetyl-D-mannosaminouronate; N-Acetylneuraminate 9-phosphate; D-Galactosamine 6-phosphate; UDP-6-sulfoquinovose; UDP-N-acetyl-D-galactosaminuronic acid; GDP-L-gulose; UDP-L-Ara4N; UDP-L-Ara4FN; UDP-L-Ara4O; Undecaprenyl phosphate alpha-L-Ara4FN; Undecaprenyl phosphate alpha-L-Ara4N; alpha-D-Arabinopyranose 1-phosphate; N-Acetylmuramic acid 6-phosphate; GDP-D-arabinopyranose; CDP-4-dehydro-3,6-dideoxy-D-glucose epimer; CDP-ascarylose; UDP-4-keto-rhamnose; N-Acetyl-alpha-D-galactosamine 1-phosphate; UDP-L-arabinofuranose; UDP-2,3-diacetamido-2,3-dideoxy-alpha-D-glucuronate; UDP-2,3-diacetamido-2,3-dideoxy-alpha-D-mannuronate; 1,6-Anhydro-N-acetyl-beta-muramate; UDP-2-acetamido-2,6-dideoxy-beta-L-arabino-hexos-4-ulose; UDP-4-amino-4,6-dideoxy-N-acetyl-beta-L-altrosamine; UDP-2,4-bis(acetamido)-2,4,6-trideoxy-beta-L-altropyranose; 2,4-Bis(acetamido)-2,4,6-trideoxy-beta-L-altropyranose; Pseudaminic acid; CMP-pseudaminic acid; UDP-N,N'-diacetylbacillosamine; UDP-2-acetamido-3-amino-2,3-dideoxy-alpha-D-glucuronate; UDP-2-acetamido-2-deoxy-alpha-D-ribo-hex-3-uluronate; N,N'-Diacetyllegionaminate; CMP-N,N'-diacetyllegionaminate; 2,4-Diacetamido-2,4,6-trideoxy-D-mannopyranose; GDP-4-amino-4,6-dideoxy-alpha-D-mannose; GDP-4-acetamido-4,6-dideoxy-alpha-D-mannose; 3-Deoxy-D-glycero-D-galacto-non-2-ulopyranosonate; N-Acetylmuramic acid alpha-1-phosphate; 3-Deoxy-D-glycero-D-galacto-non-2-ulopyranosonate 9-phosphate; CMP-3-deoxy-D-glycero-D-galacto-non-2-ulopyranosonate; alpha-D-Galactosamine 1-phosphate; UDP-N-acetyl-alpha-D-xylosamine

Modules complete in this genome:
UDP-Glc biosynthesis, Glc => UDP-Glc (M00549)
UDP-Gal biosynthesis, Gal => UDP-Gal (M00554)
UDP-GlcNAc biosynthesis, prokaryotes, Fru-6P => UDP-GlcNAc (M00909)
UDP-MurNAc biosynthesis, Fru-6P => UDP-MurNAc (M00995)
UDP-GlcA/GalA biosynthesis, UDP-Glc => UDP-GlcA => UDP-GalA (M00999)
UDP-MurNAc biosynthesis, anhMurNAc => UDP-MurNAc (M00996)
UDP-Galf biosynthesis, UDP-Glc => UDP-Galf (M01004)
GDP-Man biosynthesis, Fru-6P => GDP-Man (M01000)

Related pathways:
Glycolysis / Gluconeogenesis; Pentose and glucuronate interconversions; Fructose and mannose metabolism; Galactose metabolism; Ascorbate and aldarate metabolism; Starch and sucrose metabolism; Polyketide sugar unit biosynthesis; Acarbose and validamycin biosynthesis; Lipopolysaccharide biosynthesis; Peptidoglycan biosynthesis
